# Protein biosynthesis > mRNA quality control > Exon Junction complex (EJC) > peripheral components > component PYM

Organism: Avicennia marina
Source: MapMan bin assignment (PLAZA 5.0)

Genes assigned to this bin (2):
- MSTRG.16532
- MSTRG.27841

Identifier: 17.3.1.2.3
Parent bin: Protein biosynthesis > mRNA quality control > Exon Junction complex (EJC) > peripheral components
